Organism: Bos taurus. Proteins placed by automatic annotation (unreviewed entries).

Sub-pathway: L-glutamate 5-semialdehyde from L-glutamate
Step 2 of 2: glutamate-5-semialdehyde dehydrogenase (EC 1.2.1.41); glutamate 5-kinase (EC 2.7.2.11). Genes: ALDH18A1 (Q2KJH7)
  L-glutamate 5-semialdehyde + phosphate + NADP(+) = L-glutamyl 5-phosphate + NADPH + H(+) [RHEA:19541]
  L-glutamate + ATP = L-glutamyl 5-phosphate + ADP [RHEA:14877]

Sub-pathway: L-glutamate 5-semialdehyde from L-ornithine
Step 1 of 1: ornithine aminotransferase (EC 2.6.1.13). Genes: OAT (F1MYG0)
  a 2-oxocarboxylate + L-ornithine = L-glutamate 5-semialdehyde + an L-alpha-amino acid [RHEA:13877]
  L-ornithine + 2-oxoglutarate = L-glutamate 5-semialdehyde + L-glutamate [RHEA:25160]

Sub-pathway: L-proline from L-glutamate 5-semialdehyde
Step 1 of 1: pyrroline-5-carboxylate reductase (EC 1.5.1.2). Genes: PYCR2 (A0A3Q1LVY3), PYCR1 (A0A3Q1NHC6)
  L-proline + NAD(+) = (S)-1-pyrroline-5-carboxylate + NADH + 2 H(+) [RHEA:14105]
  L-proline + NADP(+) = (S)-1-pyrroline-5-carboxylate + NADPH + 2 H(+) [RHEA:14109]
Step 1 of 1: pyrroline-5-carboxylate reductase (EC 1.5.1.2). Genes: A0A5C0NS84
  L-proline + NADP(+) = (S)-1-pyrroline-5-carboxylate + NADPH + 2 H(+) [RHEA:14109]
  L-proline + NAD(+) = (S)-1-pyrroline-5-carboxylate + NADH + 2 H(+) [RHEA:14105]

Not placed at a step:
Other members. Genes: ALDH18A1 (F6RJG9)

Pathway: L-proline biosynthesis (amino-acid biosynthesis) in Bos taurus.
